Organism: Engelhardtia mirabilis. Proteins placed by automatic annotation (unreviewed entries).

Sub-pathway: 3-deoxy-D-manno-octulosonate from D-ribulose 5-phosphate
Step 2 of 3: 3-deoxy-8-phosphooctulonate synthase (EC 2.5.1.55). Genes: kdsA (Pla133_41070, A0A518BPT3)
  D-arabinose 5-phosphate + phosphoenolpyruvate + H2O = 3-deoxy-alpha-D-manno-2-octulosonate-8-phosphate + phosphate [RHEA:14053]

Pathway: 3-deoxy-D-manno-octulosonate biosynthesis (carbohydrate biosynthesis) in Engelhardtia mirabilis.
